A KEGG organism pathway
Organism: Marinobacter adhaerens (Prokaryotes > Bacteria > other Gammaproteobacteria > Marinobacter)
Projected from a reference pathway through KEGG orthologs, so not all of it need apply to this organism.

[Reaction sequence 1]
Step 1: L-Aspartate => 4-Phospho-L-aspartate. ATP + L-Aspartate <=> ADP + 4-Phospho-L-aspartate (R00480, EC 2.7.2.4). Catalysed by aspartate kinase: HP15_3856, HP15_1320.
Step 2: 4-Phospho-L-aspartate => L-Aspartate 4-semialdehyde. L-Aspartate 4-semialdehyde + Orthophosphate + NADP+ <=> 4-Phospho-L-aspartate + NADPH + H+ (R02291, EC 1.2.1.11). Catalysed by aspartate-semialdehyde dehydrogenase: asd (HP15_1831).
Step 3: L-Aspartate 4-semialdehyde => (2S,4S)-4-Hydroxy-2,3,4,5-tetrahydrodipicolinate. L-Aspartate 4-semialdehyde + Pyruvate <=> (2S,4S)-4-Hydroxy-2,3,4,5-tetrahydrodipicolinate + H2O (R10147, EC 4.3.3.7). Catalysed by 4-hydroxy-tetrahydrodipicolinate synthase: dapA (HP15_2027).
Step 4: (2S,4S)-4-Hydroxy-2,3,4,5-tetrahydrodipicolinate => 2,3,4,5-Tetrahydrodipicolinate. 2,3,4,5-Tetrahydrodipicolinate + NAD+ + H2O <=> (2S,4S)-4-Hydroxy-2,3,4,5-tetrahydrodipicolinate + NADH + H+ (R04198, EC 1.17.1.8). Catalysed by 4-hydroxy-tetrahydrodipicolinate reductase: dapB (HP15_3079). Alternatively: 2,3,4,5-Tetrahydrodipicolinate + NADP+ + H2O <=> (2S,4S)-4-Hydroxy-2,3,4,5-tetrahydrodipicolinate + NADPH + H+ (R04199, EC 1.17.1.8). Catalysed by 4-hydroxy-tetrahydrodipicolinate reductase: dapB.
Step 5: 2,3,4,5-Tetrahydrodipicolinate => N-Succinyl-2-L-amino-6-oxoheptanedioate. Succinyl-CoA + 2,3,4,5-Tetrahydrodipicolinate + H2O <=> CoA + N-Succinyl-2-L-amino-6-oxoheptanedioate (R04365, EC 2.3.1.117). Catalysed by 2,3,4,5-tetrahydropyridine-2,6-dicarboxylate N-succinyltransferase: HP15_1160.
Step 6: N-Succinyl-2-L-amino-6-oxoheptanedioate <=> N-Succinyl-LL-2,6-diaminoheptanedioate. N-Succinyl-LL-2,6-diaminoheptanedioate + 2-Oxoglutarate <=> N-Succinyl-2-L-amino-6-oxoheptanedioate + L-Glutamate (R04475, EC 2.6.1.17). Catalysed by N-succinyldiaminopimelate aminotransferase: HP15_1162.
Step 7: N-Succinyl-LL-2,6-diaminoheptanedioate => LL-2,6-Diaminoheptanedioate. N-Succinyl-LL-2,6-diaminoheptanedioate + H2O <=> Succinate + LL-2,6-Diaminoheptanedioate (R02734, EC 3.5.1.18). Catalysed by succinyl-diaminopimelate desuccinylase: dapE (HP15_1159).
Step 8: LL-2,6-Diaminoheptanedioate <=> meso-2,6-Diaminoheptanedioate (R02735, EC 5.1.1.7). Catalysed by diaminopimelate epimerase: dapF (HP15_248).
Step 9: meso-2,6-Diaminoheptanedioate => L-Lysine. meso-2,6-Diaminoheptanedioate <=> L-Lysine + CO2 (R00451, EC 4.1.1.20). Catalysed by diaminopimelate decarboxylase: lysA (HP15_247).

[Further reactions]
* meso-2,6-Diaminoheptanedioate => UDP-N-acetylmuramoyl-L-alanyl-gamma-D-glutamyl-meso-2,6-diaminopimelate. ATP + UDP-N-acetylmuramoyl-L-alanyl-D-glutamate + meso-2,6-Diaminoheptanedioate <=> ADP + Orthophosphate + UDP-N-acetylmuramoyl-L-alanyl-gamma-D-glutamyl-meso-2,6-diaminopimelate (R02788, EC 6.3.2.13). Catalysed by UDP-N-acetylmuramoyl-L-alanyl-D-glutamate--2,6-diaminopimelate ligase: murE (HP15_559).
* UDP-N-acetylmuramoyl-L-alanyl-gamma-D-glutamyl-meso-2,6-diaminopimelate => UDP-N-acetylmuramoyl-L-alanyl-D-glutamyl-6-carboxy-L-lysyl-D-alanyl-D-alanine. ATP + UDP-N-acetylmuramoyl-L-alanyl-gamma-D-glutamyl-meso-2,6-diaminopimelate + D-Alanyl-D-alanine <=> ADP + Orthophosphate + UDP-N-acetylmuramoyl-L-alanyl-D-glutamyl-6-carboxy-L-lysyl-D-alanyl-D-alanine (R04617, EC 6.3.2.10). Catalysed by UDP-N-acetylmuramoyl-tripeptide--D-alanyl-D-alanine ligase: HP15_560.
* L-Homoserine <=> L-Aspartate 4-semialdehyde. L-Homoserine + NAD+ <=> L-Aspartate 4-semialdehyde + NADH + H+ (R01773, EC 1.1.1.3). Catalysed by homoserine dehydrogenase: hom (HP15_764).
* L-Homoserine <=> L-Aspartate 4-semialdehyde. L-Homoserine + NADP+ <=> L-Aspartate 4-semialdehyde + NADPH + H+ (R01775, EC 1.1.1.3). Catalysed by homoserine dehydrogenase: hom.

Name of this pathway: Lysine biosynthesis - Marinobacter adhaerens
KEGG pathway mad00300
Class: Metabolism > Amino acid metabolism

[Modules complete in this genome]
* Lysine biosynthesis, succinyl-DAP pathway, aspartate => lysine (M00016)
